MapMan bin: Coenzyme metabolism > prenylquinone biosynthesis > solanesyl diphosphate synthase activities > solanesyl diphosphate synthase (SPS1/2)
Species: Allium sativum
Database: MapMan bin assignment (PLAZA 5.0)
Identifier: 7.8.2.1
Parent bin: Coenzyme metabolism > prenylquinone biosynthesis > solanesyl diphosphate synthase activities

Genes assigned to this bin (2):
- Asa2G04216
- Asa6G05882
